L-histidine biosynthesis in Mycolicibacterium mucogenicum DSM 44124

Class: Amino-acid biosynthesis. Proteins placed by automatic annotation (unreviewed entries).

Sub-pathway: L-histidine from 5-phospho-alpha-D-ribose 1-diphosphate
Step 1 of 9: ATP phosphoribosyltransferase (EC 2.4.2.17). Genes: hisG (C1S78_010170, A0A8E4RDQ2)
  1-(5-phospho-beta-D-ribosyl)-ATP + diphosphate = 5-phospho-alpha-D-ribose 1-diphosphate + ATP [RHEA:18473]
Step 2 of 9: phosphoribosyl-ATP diphosphatase (EC 3.6.1.31). Genes: hisE (C1S78_010165, A0A8E4W411)
  1-(5-phospho-beta-D-ribosyl)-ATP + H2O = 1-(5-phospho-beta-D-ribosyl)-5'-AMP + diphosphate + H(+) [RHEA:22828]
Step 3 of 9: phosphoribosyl-AMP cyclohydrolase (EC 3.5.4.19); phosphoribosyl-ATP diphosphatase (EC 3.6.1.31). Genes: hisI (C1S78_017090, A0A8E4W050)
  1-(5-phospho-beta-D-ribosyl)-5'-AMP + H2O = 1-(5-phospho-beta-D-ribosyl)-5-[(5-phospho-beta-D-ribosylamino)methylideneamino]imidazole-4-carboxamide [RHEA:20049]
  1-(5-phospho-beta-D-ribosyl)-ATP + H2O = 1-(5-phospho-beta-D-ribosyl)-5'-AMP + diphosphate + H(+) [RHEA:22828]
Step 4 of 9: 1-(5-phosphoribosyl)-5-[(5-phosphoribosylamino)methylideneamino]imidazole-4-carboxamide isomerase (EC 5.3.1.16); phosphoribosylanthranilate isomerase (EC 5.3.1.24). Genes: priA (C1S78_017105, A0A8E4W0P5)
  1-(5-phospho-beta-D-ribosyl)-5-[(5-phospho-beta-D-ribosylamino)methylideneamino]imidazole-4-carboxamide = 5-[(5-phospho-1-deoxy-D-ribulos-1-ylimino)methylamino]-1-(5-phospho-beta-D-ribosyl)imidazole-4-carboxamide [RHEA:15469]
  N-(5-phospho-beta-D-ribosyl)anthranilate = 1-(2-carboxyphenylamino)-1-deoxy-D-ribulose 5-phosphate [RHEA:21540]
Step 5 of 9: imidazole glycerol-phosphate synthase (EC 4.3.2.10). Genes: hisF (C1S78_017095, A0A8E4W0Q6)
  5-[(5-phospho-1-deoxy-D-ribulos-1-ylimino)methylamino]-1-(5-phospho-beta-D-ribosyl)imidazole-4-carboxamide + L-glutamine = D-erythro-1-(imidazol-4-yl)glycerol 3-phosphate + 5-amino-1-(5-phospho-beta-D-ribosyl)imidazole-4-carboxamide + L-glutamate + H(+) [RHEA:24793]
Step 5 of 9: imidazole glycerol-phosphate synthase (EC 4.3.2.10); glutaminase (EC 3.5.1.2). Genes: hisH (C1S78_017110, A0A8H2JFM5)
  5-[(5-phospho-1-deoxy-D-ribulos-1-ylimino)methylamino]-1-(5-phospho-beta-D-ribosyl)imidazole-4-carboxamide + L-glutamine = D-erythro-1-(imidazol-4-yl)glycerol 3-phosphate + 5-amino-1-(5-phospho-beta-D-ribosyl)imidazole-4-carboxamide + L-glutamate + H(+) [RHEA:24793]
  L-glutamine + H2O = L-glutamate + NH4(+) [RHEA:15889]
Step 6 of 9: imidazoleglycerol-phosphate dehydratase (EC 4.2.1.19). Genes: hisB (C1S78_017115, A0A8H2JEQ4)
  D-erythro-1-(imidazol-4-yl)glycerol 3-phosphate = 3-(imidazol-4-yl)-2-oxopropyl phosphate + H2O [RHEA:11040]
Step 7 of 9: histidinol-phosphate transaminase (EC 2.6.1.9). Genes: hisC (C1S78_017120, A0A8E4RE02)
  L-histidinol phosphate + 2-oxoglutarate = 3-(imidazol-4-yl)-2-oxopropyl phosphate + L-glutamate [RHEA:23744]
Step 8 of 9: histidinol-phosphatase (EC 3.1.3.15). Genes: hisN (C1S78_018965, A0A8E4R4P1)
  L-histidinol phosphate + H2O = L-histidinol + phosphate [RHEA:14465]
Step 9 of 9: histidinol dehydrogenase (EC 1.1.1.23). Genes: hisD (C1S78_017125, A0A8E4R3X4)
  L-histidinol + 2 NAD(+) + H2O = L-histidine + 2 NADH + 3 H(+) [RHEA:20641]
